A KEGG organism pathway
Organism: Neurospora tetrasperma (Eukaryotes > Fungi > Ascomycetes > Sordariomycetes)
Derived from the reference map by orthology, which does not show that the pathway is active here.

[Reactions]
* Phosphatidylcholine => Linoleate. Phosphatidylcholine + H2O <=> 1-Acyl-sn-glycero-3-phosphocholine + Linoleate (R07064, EC 3.1.1.4). Catalysed by TAG lipase / steryl ester hydrolase / phospholipase A2 / LPA acyltransferase: NEUTE1DRAFT_131060 (NEUTE1DRAFT131060); cytosolic phospholipase A2: NEUTE1DRAFT_60205 (NEUTE1DRAFT60205).
* Linoleate => (8E,10R,12Z)-10-Hydroperoxy-8,12-octadecadienoate. Linoleate + Oxygen <=> (8E,10R,12Z)-10-Hydroperoxy-8,12-octadecadienoate (R09811, EC 1.13.11.62). Catalysed by linoleate 10R-lipoxygenase: NEUTE1DRAFT_86742 (NEUTE1DRAFT86742).

The pathway described above: Linoleic acid metabolism - Neurospora tetrasperma
KEGG pathway nte00591
Class: Metabolism > Lipid metabolism
